Terpenoid backbone biosynthesis - Malaciobacter molluscorum
KEGG pathway amol00900
Organism: Malaciobacter molluscorum (Prokaryotes > Bacteria > Campylobacterota > Malaciobacter)
Genes are placed on KEGG's reference pathway by orthology. The organism may not use every step.
Class: Metabolism > Metabolism of terpenoids and polyketides

Terpenoids, also known as isoprenoids, are a large class of natural products consisting of isoprene (C5) units. There are two biosynthetic pathways, the mevalonate pathway and the non-mevalonate pathway or the MEP/DOXP pathway, for the terpenoid building blocks: isopentenyl diphosphate (IPP) and dimethylallyl diphosphate (DMAPP). The action of prenyltransferases then generates higher-order building blocks: geranyl diphosphate (GPP), farsenyl diphosphate (FPP), and geranylgeranyl diphosphate (GGPP), which are the precursors of monoterpenoids (C10), sesquiterpenoids (C15), and diterpenoids (C20), respectively. Condensation of these building blocks gives rise to the precursors of sterols (C30) and carotenoids (C40). The MEP/DOXP pathway is absent in higher animals and fungi, but in green plants the MEP/DOXP and mevalonate pathways co-exist in separate cellular compartments. The MEP/DOXP pathway, operating in the plastids, is responsible for the formation of essential oil monoterpenes and linalyl acetate, some sesquiterpenes, diterpenes, and carotenoids and phytol. The mevalonate pathway, operating in the cytosol, gives rise to triterpenes, sterols, and most sesquiterpenes.

## C5 isoprenoid biosynthesis, non-mevalonate pathway (module M00096, partly present)
1. D-Glyceraldehyde 3-phosphate + Pyruvate <=> 1-Deoxy-D-xylulose 5-phosphate. Pyruvate + D-Glyceraldehyde 3-phosphate <=> 1-Deoxy-D-xylulose 5-phosphate + CO2 (R05636, EC 2.2.1.7). Catalysed by 1-deoxy-D-xylulose-5-phosphate synthase: dxs (AMOL_0269).
2. 1-Deoxy-D-xylulose 5-phosphate => 2-C-Methyl-D-erythritol 4-phosphate. 2-C-Methyl-D-erythritol 4-phosphate + NADP+ <=> 1-Deoxy-D-xylulose 5-phosphate + NADPH + H+ (R05688, EC 1.1.1.267). Catalysed by 1-deoxy-D-xylulose-5-phosphate reductoisomerase: dxr (AMOL_0219).
3. 2-C-Methyl-D-erythritol 4-phosphate => 4-(Cytidine 5'-diphospho)-2-C-methyl-D-erythritol. 2-C-Methyl-D-erythritol 4-phosphate + CTP <=> 4-(Cytidine 5'-diphospho)-2-C-methyl-D-erythritol + Diphosphate (R05633, EC 2.7.7.60). Catalysed by 2-C-methyl-D-erythritol 4-phosphate cytidylyltransferase / 2-C-methyl-D-erythritol 2,4-cyclodiphosphate synthase: ispDF (AMOL_0145).
4. 4-(Cytidine 5'-diphospho)-2-C-methyl-D-erythritol => 2-Phospho-4-(cytidine 5'-diphospho)-2-C-methyl-D-erythritol. 4-(Cytidine 5'-diphospho)-2-C-methyl-D-erythritol + ATP <=> 2-Phospho-4-(cytidine 5'-diphospho)-2-C-methyl-D-erythritol + ADP (R05634, EC 2.7.1.148). Catalysed by 4-diphosphocytidyl-2-C-methyl-D-erythritol kinase: ispE (AMOL_0293).
5. 2-Phospho-4-(cytidine 5'-diphospho)-2-C-methyl-D-erythritol => 2-C-Methyl-D-erythritol 2,4-cyclodiphosphate. 2-Phospho-4-(cytidine 5'-diphospho)-2-C-methyl-D-erythritol <=> 2-C-Methyl-D-erythritol 2,4-cyclodiphosphate + CMP (R05637, EC 4.6.1.12). Catalysed by 2-C-methyl-D-erythritol 4-phosphate cytidylyltransferase / 2-C-methyl-D-erythritol 2,4-cyclodiphosphate synthase: ispDF.
6. 2-C-Methyl-D-erythritol 2,4-cyclodiphosphate => 1-Hydroxy-2-methyl-2-butenyl 4-diphosphate. 2-C-Methyl-D-erythritol 2,4-cyclodiphosphate + 2 Reduced ferredoxin <=> 1-Hydroxy-2-methyl-2-butenyl 4-diphosphate + H2O + 2 Oxidized ferredoxin (R08689, EC 1.17.7.1). Catalysed by (E)-4-hydroxy-3-methylbut-2-enyl-diphosphate synthase: ispG (AMOL_0763). Alternatively: 1-Hydroxy-2-methyl-2-butenyl 4-diphosphate + H2O + Oxidized flavodoxin <=> 2-C-Methyl-D-erythritol 2,4-cyclodiphosphate + Reduced flavodoxin (R10859, EC 1.17.7.3). Catalysed by (E)-4-hydroxy-3-methylbut-2-enyl-diphosphate synthase: ispG.
7. 1-Hydroxy-2-methyl-2-butenyl 4-diphosphate => Isopentenyl diphosphate. 1-Hydroxy-2-methyl-2-butenyl 4-diphosphate + 2 Reduced ferredoxin + 2 H+ <=> Isopentenyl diphosphate + 2 Oxidized ferredoxin + H2O (R05884, EC 1.17.7.4). Catalysed by 4-hydroxy-3-methylbut-2-en-1-yl diphosphate reductase: ispH (AMOL_0326).
8. Isopentenyl diphosphate <=> Dimethylallyl diphosphate. Reaction R01123. No gene is listed for this step.

## C10-C20 isoprenoid biosynthesis, bacteria (module M00364, partly present)
1. Dimethylallyl diphosphate + Isopentenyl diphosphate => Geranyl diphosphate. Dimethylallyl diphosphate + Isopentenyl diphosphate <=> Diphosphate + Geranyl diphosphate (R01658, EC 2.5.1.1). Catalysed by geranylgeranyl diphosphate synthase, type II: ispA (AMOL_0484).
2. Geranyl diphosphate + Isopentenyl diphosphate => trans,trans-Farnesyl diphosphate. Geranyl diphosphate + Isopentenyl diphosphate <=> Diphosphate + trans,trans-Farnesyl diphosphate (R02003, EC 2.5.1.10). Catalysed by geranylgeranyl diphosphate synthase, type II: ispA.
3. trans,trans-Farnesyl diphosphate + Isopentenyl diphosphate => Geranylgeranyl diphosphate. trans,trans-Farnesyl diphosphate + Isopentenyl diphosphate <=> Diphosphate + Geranylgeranyl diphosphate (R02061, EC 2.5.1.29). Catalysed by geranylgeranyl diphosphate synthase, type II: ispA.

## Further reactions
* trans-Anhydromevalonate 5-phosphate => Isopentenyl phosphate. trans-Anhydromevalonate 5-phosphate <=> Isopentenyl phosphate + CO2 (R12895, EC 4.1.1.126). Catalysed by flavin prenyltransferase: ubiX (AMOL_1686).
* 1-Hydroxy-2-methyl-2-butenyl 4-diphosphate => Dimethylallyl diphosphate. Dimethylallyl diphosphate + 2 Oxidized ferredoxin + H2O <=> 1-Hydroxy-2-methyl-2-butenyl 4-diphosphate + 2 Reduced ferredoxin + 2 H+ (R08210, EC 1.17.7.4). Catalysed by 4-hydroxy-3-methylbut-2-en-1-yl diphosphate reductase: ispH.
* trans,trans-Farnesyl diphosphate => di-trans,poly-cis-Undecaprenyl diphosphate. trans,trans-Farnesyl diphosphate + 8 Isopentenyl diphosphate <=> di-trans,poly-cis-Undecaprenyl diphosphate + 8 Diphosphate (R06447, EC 2.5.1.31). Catalysed by undecaprenyl diphosphate synthase: ispU (AMOL_2593).
* trans,trans-Farnesyl diphosphate => all-trans-Octaprenyl diphosphate. trans,trans-Farnesyl diphosphate + 5 Isopentenyl diphosphate <=> all-trans-Octaprenyl diphosphate + 5 Diphosphate (R09248, EC 2.5.1.90). Catalysed by octaprenyl-diphosphate synthase: ispB (AMOL_0433).
